# Vesicle trafficking > retrograde trafficking > Coat protein I (COPI) coatomer machinery > coat protein recruiting > ARF-GTPase activation

Organism: Oryza sativa Japonica Group
Source: MapMan bin assignment (MapMan store resource 541)

Vesicle trafficking > retrograde trafficking > Coat protein I (COPI) coatomer machinery > coat protein recruiting > ARF-GTPase activation > class I ARF-GAP protein (3):
LOC4330061, LOC4346168, LOC4347541

Vesicle trafficking > retrograde trafficking > Coat protein I (COPI) coatomer machinery > coat protein recruiting > ARF-GTPase activation > class II ARF-GAP protein (4):
- LOC4332427 (probable ADP-ribosylation factor GTPase-activating protein AGD6)
- LOC4334823 (probable ADP-ribosylation factor GTPase-activating protein AGD9)
- LOC4343612 (ADP-ribosylation factor GTPase-activating protein AGD5)
- LOC4349482 (probable ADP-ribosylation factor GTPase-activating protein AGD8)

Vesicle trafficking > retrograde trafficking > Coat protein I (COPI) coatomer machinery > coat protein recruiting > ARF-GTPase activation > class III ARF-GAP protein (5):
LOC4325738, LOC4328629, LOC4330565, LOC4338640, LOC9271389

Vesicle trafficking > retrograde trafficking > Coat protein I (COPI) coatomer machinery > coat protein recruiting > ARF-GTPase activation > class IV ARF-GAP protein (2):
- LOC4327594 (uncharacterized LOC4327594)
- LOC4332692 (probable ADP-ribosylation factor GTPase-activating protein AGD14)

Identifier: 22.2.1.2.3
Parent bin: Vesicle trafficking > retrograde trafficking > Coat protein I (COPI) coatomer machinery > coat protein recruiting
Child terms with annotated genes: Vesicle trafficking > retrograde trafficking > Coat protein I (COPI) coatomer machinery > coat protein recruiting > ARF-GTPase activation > class I ARF-GAP protein (3); Vesicle trafficking > retrograde trafficking > Coat protein I (COPI) coatomer machinery > coat protein recruiting > ARF-GTPase activation > class II ARF-GAP protein (4); Vesicle trafficking > retrograde trafficking > Coat protein I (COPI) coatomer machinery > coat protein recruiting > ARF-GTPase activation > class III ARF-GAP protein (5); Vesicle trafficking > retrograde trafficking > Coat protein I (COPI) coatomer machinery > coat protein recruiting > ARF-GTPase activation > class IV ARF-GAP protein (2)
